Pyrimidine metabolism in Aerococcus urinaehominis CCUG42038B
Subsystem of EMBL GEMs Aerococcus urinaehominis CCUG42038B, a genome-scale metabolic model of Aerococcus urinaehominis CCUG42038B. It holds 3 reactions and 2 genes.
The model file names no subsystems; reactions are grouped by the subsystem or pathway that their identifiers have in BiGG, VMH, KEGG or MetaCyc, so a group may be only a fragment of its pathway.

reaction | equation | compartment | EC | gene rule | PMID
DCMP deaminase | DCMP + H+ + H2O ⇌ DUMP + Ammonium | cytosol | 3.5.4.12 | WP_067978484.1 | -
ITP:cytidine 5'-phosphotransferase | Cytidine + ITP → CMP + H+ + IDP | cytosol | 2.7.1.48 | WP_067980160.1 | -
Uridine kinase (ITP:Uridine) | ITP + Uridine → H+ + IDP + UMP | cytosol | 2.7.1.48 | WP_067980160.1 | -